Vesicle trafficking > post-Golgi trafficking > vesicle tethering > TRAPP-III-complex-specific components
Triticum turgidum, MapMan bin assignment (PLAZA 5.0)

Identifier: 22.3.4.7
Parent bin: Vesicle trafficking > post-Golgi trafficking > vesicle tethering
Child terms with annotated genes: Vesicle trafficking > post-Golgi trafficking > vesicle tethering > TRAPP-III-complex-specific components > component TRAPPC8/TRS85 (2); Vesicle trafficking > post-Golgi trafficking > vesicle tethering > TRAPP-III-complex-specific components > component TRAPPC11 (2)

Vesicle trafficking > post-Golgi trafficking > vesicle tethering > TRAPP-III-complex-specific components > component TRAPPC8/TRS85 (2):
TRITD5Av1G215420, TRITD5Bv1G211890

Vesicle trafficking > post-Golgi trafficking > vesicle tethering > TRAPP-III-complex-specific components > component TRAPPC11 (2):
TRITD6Bv1G164340, TRITD6Av1G175420
